# mTOR signaling pathway - Tympanuchus pallidicinctus (lesser prairie-chicken)
KEGG pathway tpai04150
Organism: Tympanuchus pallidicinctus (lesser prairie-chicken) (Eukaryotes > Animals > Birds > Galliformes)
Genes are placed on KEGG's reference pathway by orthology. The organism may not use every step.
Class: Environmental Information Processing > Signal transduction

The mammalian (mechanistic) target of rapamycin (mTOR) is a highly conserved serine/threonine protein kinase, which exists in two complexes termed mTOR complex 1 (mTORC1) and 2 (mTORC2). mTORC1 contains mTOR, Raptor, PRAS40, Deptor, mLST8, Tel2 and Tti1. mTORC1 is activated by the presence of growth factors, amino acids, energy status, stress and oxygen levels to regulate several biological processes, including lipid metabolism, autophagy, protein synthesis and ribosome biogenesis. On the other hand, mTORC2, which consists of mTOR, mSin1, Rictor, Protor, Deptor, mLST8, Tel2 and Tti1, responds to growth factors and controls cytoskeletal organization, metabolism and survival.

Genes
  SLC7A5 (128081925): LOW QUALITY PROTEIN: large neutral amino acids transporter small subunit 1 [K13780]
  SLC38A9 (128074602): sodium-coupled neutral amino acid transporter 9 [K14995]
  128071879: V-type proton ATPase catalytic subunit A-like [K02145; EC 7.1.2.2]
  ATP6V1A (128090576): V-type proton ATPase catalytic subunit [K02145; EC 7.1.2.2]
  ATP6V1B2 (128089948): V-type proton ATPase subunit B, brain isoform [K02147]
  ATP6V1C2 (128084211): V-type proton ATPase subunit [K02148]
